citrulline biosynthesis

Organism: Zea mays
Source: MaizeCyc Gramene table (computationally predicted pathway/genome database)
The source copy stores no step order; order and directions below are inferred from shared metabolites.

Identifier: CITRULBIO-PWY
Pathway class: L-citrulline Biosynthesis
Linked pathways: L-proline -> proline biosynthesis I; L-glutamine -> L-glutamine biosynthesis I
Evidence in the reference record: computational

Summary (from the reference record of this pathway):
General Information: L-citrulline is a non-standard amino acid that is not normally incorporated into proteins during protein synthesis. The name citrulline was coined in 1930 from Citrullus lanatus var lanatus, the Latin name of the watermelon, from which it was first isolated. Citrulline might be an import metabolite involved in the shuttling of nitrogen between the mitochondrion and chloroplast. The existence of an ornithine-citrulline shuttle has been speculated. This shuttle would allow the safe transport of the toxic metabolite ammonia in the form of amino acids. The ornithine-citrulline shuttle also provides a means for the transport of carbon dioxide from mitochondria to plastids [PMID 16143558]. L-ornithine is an important precursor in the biosynthesis of polyamines. Note on the pathway's relevance in Arabidopsis: To the best of our knowledge, the pathway presented here has not been confirmed although all the steps of which it is composed have enzymes associated to them (experimentally demonstrated or not). For this reason, we have kept this pathway in the database until further evidence proves or disprove its existence. In plants, the conversion of L-glutamate to L-glutamate-5-semialdehyde is catalyzed by a bifunctional enzyme, δ1-pyrroline-5-carboxylate synthetase, that has both γ-glutamyl kinase and γ-glutamyl phosphate reductase activities [PMID 9223347].

Reactions in order:
1. L-glutamate + ATP => γ-L-glutamyl 5-phosphate + ADP (EC 2.7.2.11; GLUTKIN-RXN)
   enzyme: Protein-synthesizing GTPase, encoded by GBWI-74002, GBWI-70733, GBWI-74081
   enzyme: Glutamate-5-semialdehyde dehydrogenase, encoded by GBWI-63506, GBWI-80050, GBWI-55600, GBWI-57370, GBWI-63505
   enzyme: UMP kinase, encoded by GBWI-75109, GBWI-56917
   enzyme: Glutamate 5-kinase, encoded by GBWI-70887, GBWI-78087, GBWI-76185, GBWI-86787, GBWI-57612, GBWI-73151, GBWI-57611, GBWI-76186, GBWI-65023
   enzyme: glutamate 5-kinase, encoded by GBWI-50453, GBWI-69883, GBWI-67369, GBWI-54749, GBWI-64480
2. γ-L-glutamyl 5-phosphate + NADPH + H+ => L-glutamate 5-semialdehyde + phosphate + NADP+ (EC 1.2.1.41; GLUTSEMIALDEHYDROG-RXN)
   enzyme: Glutamate-5-semialdehyde dehydrogenase, encoded by GBWI-63506, GBWI-70202, GBWI-70203, GBWI-50198, GBWI-80050, GBWI-86018, GBWI-55600, GBWI-57370, GBWI-63505
   enzyme: L-aminoadipate-semialdehyde dehydrogenase, encoded by GBWI-80440
   enzyme: Glyceraldehyde-3-phosphate dehydrogenase (NADP(+)), encoded by GBWI-70266
3. L-glutamate + L-glutamate 5-semialdehyde => L-ornithine + 2-oxoglutarate (EC 2.6.1.13; ORNITHINE-GLU-AMINOTRANSFORASE-RXN)
   enzyme: Ornithine aminotransferase, encoded by GBWI-86799
4. H2O + L-arginine => urea + L-ornithine (EC 3.5.3.1; ARGINASE-RXN)
   enzyme: Arginase, encoded by GBWI-49674, GBWI-49667
5. L-ornithine + carbamoyl phosphate <=> H+ + L-citrulline + phosphate (EC 2.1.3.3; ORNCARBAMTRANSFER-RXN)
   enzyme: Ornithine carbamoyltransferase, encoded by GBWI-70092, GBWI-68361, GBWI-71061, GBWI-64863, GBWI-49103, GBWI-68071
   follows step 3
6. L-proline + an oxidized electron carrier <=> (S)-1-pyrroline-5-carboxylate + a reduced two electron carrier + H+ (EC 1.5.99.8; RXN-821)
   enzyme: Proline dehydrogenase, encoded by GBWI-84233, GBWI-52963
7. L-glutamine + H2O => L-glutamate + ammonia + H+ (EC 3.5.1.38, 3.5.1.2; GLUTAMIN-RXN)
   enzyme: GMP synthase (glutamine-hydrolyzing), encoded by GBWI-72934

Genes (42): GBWI-74002, GBWI-63506, GBWI-75109, GBWI-70887, GBWI-78087, GBWI-50453, GBWI-69883, GBWI-70733, GBWI-76185, GBWI-67369, GBWI-86787, GBWI-57612, GBWI-73151, GBWI-74081, GBWI-80050, GBWI-56917, GBWI-57611, GBWI-55600, GBWI-57370, GBWI-54749, GBWI-76186, GBWI-64480, GBWI-65023, GBWI-63505, GBWI-70202, GBWI-70203, GBWI-80440, GBWI-50198, GBWI-86018, GBWI-70266, GBWI-86799, GBWI-49674, GBWI-49667, GBWI-70092, GBWI-68361, GBWI-71061, GBWI-64863, GBWI-49103, GBWI-68071, GBWI-84233, GBWI-52963, GBWI-72934
